Organism: Hyphomicrobium MC1, genome GCF_000253295.1 (Alphaproteobacteria); 7 of 13 orthologous groups of one pathway present.

- PanB, Ketopantoate hydroxymethyltransferase (COG0413; EC 2.1.2.11): HYPMC_RS14785 (WP_013948794.1, 293 aa)
  (6R)-5,10-methylene-5,6,7,8-tetrahydrofolate + 3-methyl-2-oxobutanoate + H2O = 2-dehydropantoate + (6S)-5,6,7,8-tetrahydrofolate
- PanE, Ketopantoate reductase (COG1893; EC 1.1.1.169): HYPMC_RS19010 (WP_013949707.1, 309 aa), HYPMC_RS22680 (WP_013950497.1, 334 aa)
  (R)-pantoate + NADP(+) = 2-dehydropantoate + NADPH + H(+)
- PanC, Pantothenate synthetase (pantoate--beta-alanine ligase, AMP-forming) (COG0414; EC 6.3.2.1): HYPMC_RS05090 (WP_013946744.1, 283 aa)
  (R)-pantoate + beta-alanine + ATP = (R)-pantothenate + AMP + diphosphate + H(+)
- CoaA, Pantothenate kinase (COG1072; EC 2.7.1.33): HYPMC_RS21005 (WP_244421073.1, 311 aa)
  (R)-pantothenate + ATP = (R)-4'-phosphopantothenate + ADP + H(+)
- CoaBC, Phosphopantothenoylcysteine synthetase (COG0452; EC 4.1.1.36;EC 6.3.2.5): HYPMC_RS21940 (WP_041301184.1, 411 aa)
  N-[(R)-4-phosphopantothenoyl]-L-cysteine + H(+) = (R)-4'-phosphopantetheine + CO2; (R)-4'-phosphopantothenate + L-cysteine + CTP = N-[(R)-4-phosphopantothenoyl]-L-cysteine + CMP + diphosphate + H(+)
- CoaD, Phosphopantetheine adenylyltransferase (COG0669; EC 2.7.7.3): HYPMC_RS06190 (WP_024275619.1, 167 aa)
  (R)-4'-phosphopantetheine + ATP + H(+) = 3'-dephospho-CoA + diphosphate
- CoaE, Dephospho-CoA kinase (COG0237; EC 2.7.1.24): HYPMC_RS21090 (WP_013950161.1, 205 aa)
  3'-dephospho-CoA + ATP = ADP + CoA + H(+)
Not found in this genome: PanD (COG0853), GadA (COG0076), aPPS (COG1701), PanK (COG5146), PoK (COG1829), CAB4 (COG1019)

Pathway or system: Pantothenate/CoA biosynthesis.
